MapMan bin: Vesicle trafficking > post-Golgi trafficking > vesicle tethering > TRAPP-II complex-specific components > component TRAPPC13
Species: Oryza sativa ssp. indica
Database: MapMan bin assignment (PLAZA 5.0)
Identifier: 22.3.4.6.4
Parent bin: Vesicle trafficking > post-Golgi trafficking > vesicle tethering > TRAPP-II complex-specific components

Genes assigned to this bin (1):
- OsR498G1018988500.01
